CD28 dependent PI3K/Akt signaling

Organism: Drosophila melanogaster
Source: Reactome R-DME-389357

Inferred computationally, by protein orthology, from the curated human pathway; names of forms and residue numbers follow that pathway's proteins.

Part of: CD28 co-stimulation

References, PMID: 12670391, 15046602

Steps in order:

(1) PIP3 recruits AKT to the membrane
Inputs: AKT [cytosol] + PIP3 [plasma membrane]
Outputs: AKT:PIP3 [plasma membrane]
Where:
  AKT = any of AKT1, AKT3, AKT2
  PIP3 = 1-phosphatidyl-1D-myo-inositol 3,4,5-trisphosphate(7-)
  AKT:PIP3 = complex of AKT, PIP3
References, PMID: 12167717, 17914025
Follows, from another pathway: BCAP Signalosome phosphorylates PI(4,5)P2 forming PI(3,4,5)P3 (in Antigen activates B Cell Receptor (BCR) leading to generation of second messengers); CD19 Signalosome phosphorylates PI(4,5)P2 forming PI(3,4,5)P3 (in Antigen activates B Cell Receptor (BCR) leading to generation of second messengers); PI3K alpha, beta, gamma convert PIP2 to PIP3 (in GPVI-mediated activation cascade); PI3K phosphorylates PIP2 to PIP3 (in PI3K/AKT Signaling)
Followed by: step 2

(2) mTORC2 phosphorylates AKT at S473
Inputs: ATP [cytosol] + AKT:PIP3 [plasma membrane]
Outputs: p-S-AKT:PIP3 [plasma membrane] + ADP [cytosol]
Catalysed by: mTORC2:PIP3 [plasma membrane], protein serine/threonine kinase activity (active unit: MTOR) (EC 2.7.11.-)
Inhibited by: AKT:PIP3:THEM4/TRIB3 [plasma membrane]
Where:
  p-S-AKT:PIP3 = complex of PIP3, p-S-AKT
  p-S-AKT = any of p-S473-AKT1 (Akt), p-S474-AKT2 (Akt), p-S472-AKT3 (Akt)
  p-S473-AKT1 (Akt): with O-phospho-L-serine at 473
  p-S474-AKT2 (Akt): with O-phospho-L-serine at 474
  p-S472-AKT3 (Akt): with O-phospho-L-serine at 472
  mTORC2:PIP3 = complex of Ghost homologue of PRR5, Lst8, MAPKAP1:PIP3, MTOR, RICTOR
  MAPKAP1:PIP3 = complex of Sin1, PIP3
  AKT:PIP3:THEM4/TRIB3 = complex of trbl, AKT:PIP3
References, PMID: 15718470, 15314020, 12167717, 15268862, 19303758, 15467718
Followed by: step 4

(3) PIP3 recruits PDPK1 to the membrane
Inputs: PIP3 [plasma membrane] + PDPK1 (Pdk1) [cytosol]
Outputs: PDPK1:PIP3 [plasma membrane]
Where:
  PDPK1:PIP3 = complex of PIP3, PDPK1 (Pdk1)
References, PMID: 9895304
Follows, from another pathway: BCAP Signalosome phosphorylates PI(4,5)P2 forming PI(3,4,5)P3 (in Antigen activates B Cell Receptor (BCR) leading to generation of second messengers); CD19 Signalosome phosphorylates PI(4,5)P2 forming PI(3,4,5)P3 (in Antigen activates B Cell Receptor (BCR) leading to generation of second messengers); PI3K alpha, beta, gamma convert PIP2 to PIP3 (in GPVI-mediated activation cascade); VEGFA dimer:p-6Y-VEGFR2 dimer:PI3K phosphorylates PIP2 to PIP3 (in VEGFA-VEGFR2 Pathway); PI3K phosphorylates PIP2 to PIP3 (in PI3K/AKT Signaling)
Followed by: step 4

(4) AKT binds PDPK1
Inputs: PDPK1:PIP3 + p-S-AKT:PIP3
Outputs: p-S-AKT:PDPK1:PIP3
Takes place in: plasma membrane
Where:
  p-S-AKT:PDPK1:PIP3 = complex of PDPK1:PIP3, p-S-AKT:PIP3
References, PMID: 15718470, 12167717

Participating genes (7): Akt, Lst8, Pdk1, Sin1, mTor, rictor, trbl